NADH dehydrogenase in Saccharobesus litoralis CCB-QB4

Genome GCF_003063625.1 (Gammaproteobacteria); 1 of 15 orthologous groups present.

- NuoI, Formate hydrogenlyase subunit 6/NADH:ubiquinone oxidoreductase 23 kD subunit (chain I) (COG1143; EC 7.1.1.2): C2869_RS10680 (WP_108602925.1, 166 aa)
  a ubiquinone + NADH + 5 H(+)(in) = a ubiquinol + NAD(+) + 4 H(+)(out)
Not found in this genome: NuoB (COG0377), NuoD (COG0649), NuoK (COG0713), NuoA (COG0838), NuoJ (COG0839), NuoC (COG0852), NuoH (COG1005), NuoN (COG1007), NuoM (COG1008), NuoL (COG1009), NuoG (COG1034), NuoF (COG1894), NuoE (COG1905), NDUFA12 (COG3761)
